Pathway: Cytoskeleton in muscle cells - Nilaparvata lugens (brown planthopper)
KEGG pathway nlu04820
Organism: Nilaparvata lugens (brown planthopper) (Eukaryotes > Animals > Insects > other Insecta)
Genes are placed on KEGG's reference pathway by orthology. The organism may not use every step.
Class: Cellular Processes > Cell motility

Genes:
- Tsp (111049684): cartilage oligomeric matrix protein [K04659]
- 111058703: LOW QUALITY PROTEIN: fibrillin-2 [K23342]
- 111051863: uncharacterized protein LOC111051863 isoform X1 [K06237]
- Col4a1 (111049060): collagen alpha-2(IV) chain isoform X1 [K06237]
- 111049236: uncharacterized protein LOC111049236 [K06237]
- 111050825: fibulin-5 [K17307]
- 111043458: nidogen [K06826]
- Sdc (111043511): syndecan isoform X1 [K16336]
- 111055663: agrin [K06254]
- 111060895: LOW QUALITY PROTEIN: laminin subunit alpha-2-like [K05637]
- if (111061265): integrin alpha-PS2 [K06487]
- mys (111048268): integrin beta-PS isoform X2 [K05719]
- rhea (111055929): talin-1 isoform X1 [K06271]
- Vinc (111051241): vinculin isoform X1 [K05700]
- 111043333: actin-85C [K05692]
- 111058778: actin-5C [K05692]
- 111059408: LOW QUALITY PROTEIN: actin-5C [K05692]
- 111049965: dystroglycan [K06265]
- Scgalpha (111064414): epsilon-sarcoglycan isoform X2 [K27061]
- Scgbeta (111044394): beta-sarcoglycan [K12566]
- 111060460: delta-sarcoglycan-like isoform X1 [K12563]
- 111056699: uncharacterized protein LOC111056699 isoform X1 [K22194]
- Syn1 (111044439): beta-1-syntrophin [K24064]
- 111043643: LOW QUALITY PROTEIN: sodium/potassium-transporting ATPase subunit alpha [K01539; EC 7.2.2.13]
- 111055653: sodium/potassium-transporting ATPase subunit alpha [K01539; EC 7.2.2.13]
- 111064103: sodium/potassium-transporting ATPase subunit beta-2 [K01540]
- 111064104: sodium/potassium-transporting ATPase subunit beta-2 [K01540]
- 120348825: sodium/potassium-transporting ATPase subunit beta-2-like [K01540]
- nrv3 (111055260): sodium/potassium-transporting ATPase subunit beta-2 [K01540]
- 111055998: sodium/potassium-transporting ATPase subunit beta-2 [K01540]
- 111047624: sodium/potassium-transporting ATPase subunit beta-2 [K01540]
- alpha-Spec (111062476): spectrin alpha chain-like isoform X1 [K06114]
- beta-Spec (111055159): spectrin beta chain isoform X1 [K06115]
- kst (111057644): LOW QUALITY PROTEIN: spectrin alpha chain, non-erythrocytic 1-like [K06115]
- 111051022: muscle LIM protein Mlp84B isoform X1 [K09377]
- 111049488: LOW QUALITY PROTEIN: myosin heavy chain, muscle [K17751]
- 120351114: LOW QUALITY PROTEIN: myosin type-2 heavy chain 1-like [K10352]
- TpnT (111055558): troponin T isoform X1 [K12046]
- 111057332: tropomyosin-1 [K10373]
- 111054303: tropomyosin alpha-3 chain isoform X8 [K10373]
- Tm2 (111055698): tropomyosin-1 isoform X1 [K10373]
- zormin (111050512): titin [K12567; EC 2.7.11.1]
- MnM (111051102): neurofilament medium polypeptide [K12567; EC 2.7.11.1]
- 111045387: LOW QUALITY PROTEIN: titin-like [K12567; EC 2.7.11.1]
- Zasp66 (111053579): PDZ and LIM domain protein 3-like isoform X1 [K23353]
- 111050344: F-actin-capping protein subunit alpha [K10364]
- 111043237: F-actin-capping protein subunit alpha [K10364]
- cpb (111049975): LOW QUALITY PROTEIN: F-actin-capping protein subunit beta [K10365]
- Zasp52 (111057090): PDZ and LIM domain protein Zasp isoform X1 [K19867]
- tmod (111043394): tropomodulin-1 isoform X1 [K10370]
- Frl (111057335): formin-like protein [K23957]
- 111052549: inverted formin-2-like [K23958]
- 111043944: inverted formin-2-like [K23958]
- 111053481: inverted formin-2-like [K23958]
- 111046660: LOW QUALITY PROTEIN: inverted formin-2-like [K23958]
- 111056661: inverted formin-2 isoform X1 [K23958]
- DAAM (111052221): disheveled-associated activator of morphogenesis 1 isoform X1 [K04512]
- 111058229: formin-2 isoform X1 [K02184]
- 120348915: LOW QUALITY PROTEIN: enolase-like [K01689; EC 4.2.1.11]
- 120349293: LOW QUALITY PROTEIN: enolase-like [K01689; EC 4.2.1.11]
- 111046809: enolase isoform X1 [K01689; EC 4.2.1.11]
- 111049354: ankyrin-3 [K09255]
- 111064079: ankyrin-3 [K09255]
- 111044048: AMP deaminase 2 [K01490; EC 3.5.4.6]
- 120353930: calpain-A-like [K08573; EC 3.4.22.54]
- 111053104: nesprin-1 [K19326]
- Tmem43 (111044764): transmembrane protein 43 homolog isoform X1 [K27488]
- LBR (111059087): uncharacterized protein LOC111059087 [K19532; EC 1.3.1.70]
- 111043811: lamin Dm0 [K07611]
